Organism: Polaribacter haliotis. Proteins placed by automatic annotation (unreviewed entries).

Sub-pathway: UDP-alpha-D-glucuronate from UDP-alpha-D-glucose
Step 1 of 1: UDP-glucose 6-dehydrogenase (EC 1.1.1.22). Genes: H9I45_06520 (A0A7L8AJG0)
  UDP-alpha-D-glucose + 2 NAD(+) + H2O = UDP-alpha-D-glucuronate + 2 NADH + 3 H(+) [RHEA:23596]

Pathway: UDP-alpha-D-glucuronate biosynthesis (nucleotide-sugar biosynthesis) in Polaribacter haliotis.
